Organism: Cytobacillus kochii. Proteins placed by automatic annotation (unreviewed entries).

Sub-pathway: IMP from hypoxanthine
Step 1 of 1: hypoxanthine phosphoribosyltransferase (EC 2.4.2.8). Genes: hpt (CKF48_10455, A0A248THL9)
  GMP + diphosphate = guanine + 5-phospho-alpha-D-ribose 1-diphosphate [RHEA:25424]
  IMP + diphosphate = hypoxanthine + 5-phospho-alpha-D-ribose 1-diphosphate [RHEA:17973]

Pathway: IMP biosynthesis via salvage pathway (purine metabolism) in Cytobacillus kochii.
